DUMP biosynthesis in Chlorobium limicola

Class: Pyrimidine metabolism. Proteins placed by automatic annotation (unreviewed entries).

Sub-pathway: dUMP from dCTP (dUTP route)
Step 2 of 2: dUTP diphosphatase (EC 3.6.1.23). Genes: dut (ASB62_05095, A0A101JN32)
  dUTP + H2O = dUMP + diphosphate + H(+) [RHEA:10248]
